A KEGG organism pathway
Organism: Actinomyces marmotae (Prokaryotes > Bacteria > Actinomycetota > Actinomyces)
The steps and any description are KEGG's general ones. This genome's genes are matched to them by orthology.

## Reactions
Dolichyl phosphate D-mannose + [Protein]-L-serine => (Man)1 (Ser/Thr)1. Dolichyl phosphate D-mannose + [Protein]-L-serine <=> Dolichyl phosphate + G13027 (R07620, EC 2.4.1.109). Catalysed by dolichyl-phosphate-mannose-protein mannosyltransferase: HPC72_09015.

## Compounds on the reference map, across all species
CTP; CDP-ribitol; D-Ribitol 5-phosphate; [Protein]-L-serine; Dolichyl phosphate D-mannose; (GlcNAc)1 (Man)1 (Ser/Thr)1; (Man)1 (Ser/Thr)1; (GlcNAc)2 (Man)1 (Ser/Thr)1; (Gal)1 (GlcA)1 (GlcNAc)1 (Man)1 (Ser/Thr)1; (Gal)2 (GlcA)1 (GlcNAc)2 (Man)1 (Ser/Thr)1; O-Mannose core M1; (Gal)1 (GlcNAc)1 (Man)1 (Neu5Ac)1 (Ser/Thr)1; O-Mannose core M2; (GlcNAc)1 (Man)1 (Ser/Thr)1; (Gal)1 (GlcA)1 (GlcNAc)1 (Man)1 (S)1 (Ser/Thr)1; (Gal)2 (GlcA)1 (GlcNAc)2 (Man)1 (S)1 (Ser/Thr)1; (Gal)2 (GlcNAc)2 (Man)1 (Neu5Ac)2 (Ser/Thr)1; O-mannose core M3; Phospho-core M3; (GalNAc)1 (GlcNAc)1 (Man)1 (Rib-ol)1 (P)2 (Ser/Thr)1; (GalNAc)1 (GlcNAc)1 (Man)1 (Rib-ol)2 (P)3 (Ser/Thr)1; (GalNAc)1 (GlcNAc)1 (Man)1 (Rib-ol)2 (Xyl)1 (P)3 (Ser/Thr)1; (GalNAc)1 (GlcA)1 (GlcNAc)1 (Man)1 (Rib-ol)2 (Xyl)1 (P)3 (Ser/Thr)1; (GalNAc)1 (GlcA)1 (GlcNAc)1 (Man)1 (Rib-ol)2 (Xyl)2 (P)3 (Ser/Thr)1; (GalNAc)1 (GlcA)2 (GlcNAc)1 (Man)1 (Rib-ol)2 (Xyl)2 (P)3 (Ser/Thr)1; (GalNAc)1 (GlcA)2 (GlcNAc)1 (Man)1 (Rib-ol)2 (Xyl)2 (*)1 (P)3 (Ser/Thr)1; (Gal)1 (GlcNAc)1 (LFuc)1 (Man)1 (Ser/Thr)1

Name of this pathway: Mannose type O-glycan biosynthesis - Actinomyces marmotae
KEGG pathway amam00515
Class: Metabolism > Glycan biosynthesis and metabolism

Biosynthesis of mammalian O-mannosyl glycans is initiated by the transfer of mannose from mannose-P-Dol to serine or threonine residue, followed by extensions with N-acetylglucosamine (GlcNAc) and galactose (Gal) to generate core M1, M2 and M3 glycans. Core M1 and M2 glycans can then be further attached by fucose residues, sialic acid terminals and sulfatded glucuroinc acid terminals. Core M3 glycan is involved in the synthesis of alpha-dystroglycan, a heavily glycosylated protein found in muscle and brain tissues. Core M3 glycan contains a tandem repeat of ribitol 5-phosphate (Rbo5P) and -alpha3-GlcA-beta3-Xyl- repeating structures. Defects of genes encoding core glycans and modified core M3 glycans are associated with various congenital diseases, such as muscular dystrophies caused by reduced O-mannosylation of alpha-dystroglycan in skeletal muscles.
